diacylglycerol biosynthesis (PUFA enrichment in oilseed)

Organism: Cajanus Cajan
Source: PigeonpeaCyc enzyme list, placed on PMN pathways by enzyme name (computationally predicted pathway/genome database)

Identifier: PWY-6804
Pathway class: Fatty Acid and Lipid Biosynthesis
Linked pathways: a phosphatidylcholine -> phospholipid desaturation; a 1,2-diacyl-sn-glycerol -> diacylglycerol and triacylglycerol biosynthesis
Evidence in the reference record: experimental
References: PMID 19833868

Summary (from the reference record of this pathway):
Triacyglycerols (TAG) from vegetable oils are a major source of essential fatty acids in human diet, namely polyunsaturated fatty acids (PUFA) linoleate (18:2) and linolenate (18:3). In oilseeds, TAG is synthesized via the Kennedy pathway, where the precursor diacylglycerol (DAG) is de novo synthesized from glycerol-3-phosphate. In addition to the Kennedy pathway, there are several other paths supplying DAG for TAG biosynthesis during seed development in plants [PMID 19329563]. Since further desaturation of 18:1 to form 18:2 and 18:3 occurs mainly in phosphatidylcholine (PC, see phospholipid desaturation), together, these alternative paths in converting PC to DAG can provide enrichment of the PUFA content in TAG. 1) reverse reaction of CDP-choline:1,2-diacylglycerol cholinephosphotransferase (CPT, 2.7.8.2) Radio tracer studies using microsomes isolated from developing safflower cotyledons indicated that CPT catalyzes a reversible exchange of diacylglycerol moieties between pools of PC and DAG. The maximum activity of CPT coincides with the maximum rate of accumulation of PC and TAG. It is very plausible that the releasing of PUFA-contained DAG from PC, catalyzed by the reverse activity of CPT, may contribute to the enrichment of PUFA in TAG. 2) phosphatidylcholine:diacylglycerol cholinephosphotransferase A novel enzyme was recently isolated from Arabidopsis [PMID 19833868]. The Arabidopsis phosphatidylcholine:diacylglycerol cholinephosphotransferase, encoded by ROD1, catalyzes the transfer of phosphocholine head group from PC to DAG. The interconversion of PC and DAG catalyzed by ROD1 provides a major route through which 18:1 (in DAG) enters PC for further desaturation, and in turn the PUFAs 18:2 and 18:3 (in PC) re-enter to the DAG pool for TAG biosynthesis. Arabidopsis ROD1 mutants had a 40% reduction of 18:2 and 18:3 in the seed TAG. It was postulated that a phospholipase C (3.1.4.3) activity may also generate DAG for TAG synthesis. However no such activity has been reported in developing seeds [PMID 19329563]. Besides the paths depicted here, an acyl editing mechanism also exists that can further enrich PUFA in oilseed TAG [PMID 19329563].

Reactions in order:
1. a phosphatidylcholine + a 1,2-diacyl-sn-glycerol => a 1,2-diacyl-sn-glycerol + a phosphatidylcholine (EC 2.7.8; RXN-12386)
   no enzyme is linked to this step in the database
2. a phosphatidylcholine + CMP + H+ => a 1,2-diacyl-sn-glycerol + CDP-choline (EC 2.7.8.2; RXN-5781)
   enzyme: diacylglycerol cholinephosphotransferase, encoded by CAJAN_15289.1, CAJAN_00228.1

Genes (2): CAJAN_15289.1, CAJAN_00228.1
